EMBL GEMs Prevotella pallens ATCC 700821: Glycine and Serine Metabolism
Organism: Prevotella pallens ATCC 700821
10 reactions and 11 genes.
The model file names no subsystems; reactions are grouped by the subsystem or pathway that their identifiers have in BiGG, VMH, KEGG or MetaCyc, so a group may be only a fragment of its pathway.

reaction | equation | compartment | EC | gene rule | PMID
DSERDHr: D-serine dehydrogenase | NADP+ + D-Serine ⇌ 2-Aminomalonate semialdehyde + H+ + NADPH | cytosol | - | DX009_RS09535 | -
LSERDHr: L-serine dehydrogenase | NADP+ + L-Serine ⇌ 2-Aminomalonate semialdehyde + H+ + NADPH | cytosol | 1.1.1.276 | DX009_RS09535 | -
GLYCK2: Glycerate kinase | ATP + (R)-Glycerate → D-Glycerate 2-phosphate + ADP + H+ | cytosol | 2.7.1.31 | WP_006044691.1 | -
PGCD: Phosphoglycerate dehydrogenase | 3-Phospho-D-glycerate + NAD+ → 3-Phosphohydroxypyruvate + H+ + NADH | cytosol | 1.1.1.95 | WP_006045327.1 | -
PSERT: Phosphoserine transaminase | 3-Phosphohydroxypyruvate + L-Glutamate → 2-Oxoglutarate + O-Phospho-L-serine | cytosol | 2.6.1.52 | WP_006045328.1 | -
PSP_L: Phosphoserine phosphatase (L-serine) | H2O + O-Phospho-L-serine → Phosphate + L-Serine | cytosol | 3.1.3.3 | WP_006044244.1 or serB | -
GHMT2r: Glycine hydroxymethyltransferase, reversible | L-Serine + 5,6,7,8-Tetrahydrofolate ⇌ Glycine + H2O + 5,10-Methylenetetrahydrofolate | cytosol | 2.1.2.1 | WP_006046274.1 | -
GLYAT: Glycine C-acetyltransferase | Acetyl-CoA + Glycine ⇌ L-2-Amino-3-oxobutanoate + CoA | cytosol | 2.3.1.37 | WP_006043822.1 or spt | -
SERD_L: L-serine deaminase | L-Serine → Ammonium + Pyruvate | cytosol | 4.3.1.19 | WP_006046303.1 or WP_040595636.1 | -
SERD_D: D-serine deaminase | D-Serine → Ammonium + Pyruvate | cytosol | 4.3.1.18 | - | -